A KEGG organism pathway
Organism: Salinispora arenicola (Prokaryotes > Bacteria > Actinomycetota > Salinispora)
Projected from a reference pathway through KEGG orthologs, so not all of it need apply to this organism.

## Reaction sequence 1 (genes listed for only part of it)
Step 1: Phosphoenolpyruvate + D-Erythrose 4-phosphate => 2-Dehydro-3-deoxy-D-arabino-heptonate 7-phosphate. Phosphoenolpyruvate + D-Erythrose 4-phosphate + H2O <=> 2-Dehydro-3-deoxy-D-arabino-heptonate 7-phosphate + Orthophosphate (R01826, EC 2.5.1.54). Catalysed by 3-deoxy-7-phosphoheptulonate synthase: Sare_3483, Sare_3950.
Step 2: 2-Dehydro-3-deoxy-D-arabino-heptonate 7-phosphate => 3-Dehydroquinate. 2-Dehydro-3-deoxy-D-arabino-heptonate 7-phosphate <=> 3-Dehydroquinate + Orthophosphate (R03083, EC 4.2.3.4). Catalysed by 3-dehydroquinate synthase: Sare_1840.
Step 3: 3-Dehydroquinate <=> 3-Dehydroshikimate. 3-Dehydroquinate <=> 3-Dehydroshikimate + H2O (R03084, EC 4.2.1.10). Catalysed by 3-dehydroquinate dehydratase II: Sare_1841.
Step 4: 3-Dehydroshikimate <=> Shikimate. Reaction R02413. No gene is listed for this step.
Step 5: Shikimate => Shikimate 3-phosphate. ATP + Shikimate <=> ADP + Shikimate 3-phosphate (R02412, EC 2.7.1.71). Catalysed by shikimate kinase: Sare_1839.
Step 6: Shikimate 3-phosphate <=> 5-O-(1-Carboxyvinyl)-3-phosphoshikimate. Phosphoenolpyruvate + Shikimate 3-phosphate <=> Orthophosphate + 5-O-(1-Carboxyvinyl)-3-phosphoshikimate (R03460, EC 2.5.1.19). Catalysed by 3-phosphoshikimate 1-carboxyvinyltransferase: Sare_3212, Sare_4099.
Step 7: 5-O-(1-Carboxyvinyl)-3-phosphoshikimate => Chorismate. 5-O-(1-Carboxyvinyl)-3-phosphoshikimate <=> Chorismate + Orthophosphate (R01714, EC 4.2.3.5). Catalysed by chorismate synthase: Sare_1838.

## Reaction sequence 2
Step 1: Chorismate => Anthranilate. Chorismate + Ammonia <=> Anthranilate + Pyruvate + H2O (R00985, EC 4.1.3.27). Catalysed by anthranilate synthase component I: Sare_3400. Alternatively: Chorismate + L-Glutamine <=> Anthranilate + Pyruvate + L-Glutamate (R00986, EC 4.1.3.27). Catalysed by anthranilate synthase component I: Sare_3400.
Step 2: Anthranilate <=> N-(5-Phospho-D-ribosyl)anthranilate. N-(5-Phospho-D-ribosyl)anthranilate + Diphosphate <=> Anthranilate + 5-Phospho-alpha-D-ribose 1-diphosphate (R01073, EC 2.4.2.18). Catalysed by anthranilate phosphoribosyltransferase: Sare_3530.
Step 3: N-(5-Phospho-D-ribosyl)anthranilate <=> 1-(2-Carboxyphenylamino)-1-deoxy-D-ribulose 5-phosphate (R03509, EC 5.3.1.24). Catalysed by phosphoribosyl isomerase A: Sare_3416.
Step 4: 1-(2-Carboxyphenylamino)-1-deoxy-D-ribulose 5-phosphate <=> Indoleglycerol phosphate. 1-(2-Carboxyphenylamino)-1-deoxy-D-ribulose 5-phosphate <=> Indoleglycerol phosphate + CO2 + H2O (R03508, EC 4.1.1.48). Catalysed by indole-3-glycerol phosphate synthase: Sare_3397.
Step 5: Indoleglycerol phosphate <=> L-Tryptophan. L-Serine + Indoleglycerol phosphate <=> L-Tryptophan + D-Glyceraldehyde 3-phosphate + H2O (R02722, EC 4.2.1.20). Catalysed by tryptophan synthase alpha chain: Sare_3395; tryptophan synthase beta chain: Sare_3396; tryptophan synthase beta chain: Sare_3061.

## Reaction sequence 3
Step 1: Chorismate <=> Prephenate (R01715, EC 5.4.99.5). Catalysed by chorismate mutase: Sare_4208.
Step 2: Prephenate => Phenylpyruvate. Prephenate <=> Phenylpyruvate + H2O + CO2 (R01373, EC 4.2.1.51). Catalysed by prephenate dehydratase: Sare_5032.
Step 3: Phenylpyruvate <=> L-Phenylalanine. L-Phenylalanine + 2-Oxoglutarate <=> Phenylpyruvate + L-Glutamate (R00694, EC 2.6.1.9). Catalysed by histidinol-phosphate aminotransferase: Sare_3421, Sare_3922, Sare_4682.

## Reaction sequence 4
Step 1: Chorismate <=> Prephenate. Reaction R01715 (Sare_4208), as in step 1 of reaction sequence 3.
Step 2: Prephenate <=> 3-(4-Hydroxyphenyl)pyruvate. Prephenate + NAD+ <=> 3-(4-Hydroxyphenyl)pyruvate + CO2 + NADH + H+ (R01728, EC 1.3.1.12). Catalysed by prephenate dehydrogenase: Sare_4139.
Step 3: 3-(4-Hydroxyphenyl)pyruvate <=> L-Tyrosine. L-Tyrosine + 2-Oxoglutarate <=> 3-(4-Hydroxyphenyl)pyruvate + L-Glutamate (R00734, EC 2.6.1.9). Catalysed by histidinol-phosphate aminotransferase: Sare_3421, Sare_3922, Sare_4682.

## Further reactions
* L-Arogenate => L-Phenylalanine. L-Arogenate <=> L-Phenylalanine + H2O + CO2 (R00691, EC 4.2.1.51). Catalysed by prephenate dehydratase: Sare_5032.
* Indoleglycerol phosphate <=> Indole. Indoleglycerol phosphate <=> Indole + D-Glyceraldehyde 3-phosphate (R02340, EC 4.2.1.20). Catalysed by tryptophan synthase alpha chain: Sare_3395; tryptophan synthase beta chain: Sare_3396; tryptophan synthase beta chain: Sare_3061.
* Indole => L-Tryptophan. L-Serine + Indole <=> L-Tryptophan + H2O (R00674, EC 4.2.1.20). Catalysed by tryptophan synthase alpha chain: Sare_3395; tryptophan synthase beta chain: Sare_3396; tryptophan synthase beta chain: Sare_3061.

## Compounds on the reference map, across all species
Phosphoenolpyruvate; L-Tryptophan; L-Phenylalanine; L-Tyrosine; Anthranilate; 5-Phospho-alpha-D-ribose 1-diphosphate; Phenylpyruvate; 3,4-Dihydroxybenzoate; Chorismate; Prephenate; D-Erythrose 4-phosphate; Quinate; D-Fructose 1,6-bisphosphate; L-Aspartate 4-semialdehyde; Indole; Shikimate; 3-Hydroxybenzoate; L-Arogenate; 3-Dehydroquinate; D-Fructose 1-phosphate; 3-(4-Hydroxyphenyl)pyruvate; 5-O-(1-Carboxyvinyl)-3-phosphoshikimate; 1-(2-Carboxyphenylamino)-1-deoxy-D-ribulose 5-phosphate; 3-Dehydroshikimate; Shikimate 3-phosphate; Indoleglycerol phosphate; N-(5-Phospho-D-ribosyl)anthranilate; 2-Dehydro-3-deoxy-D-arabino-heptonate 7-phosphate; 6-Deoxy-5-ketofructose 1-phosphate; 2-Amino-3,7-dideoxy-D-threo-hept-6-ulosonic acid; L-Homophenylalanine; 2-Oxo-4-phenylbutyric acid; 2-Benzylmalic acid; 3-Benzylmalic acid; (4R,5R)-4,5-Dihydroxycyclohexa-1(6),2-diene-1-carboxylate

This pathway is Phenylalanine, tyrosine and tryptophan biosynthesis - Salinispora arenicola.
KEGG pathway saq00400
Class: Metabolism > Amino acid metabolism

## Related pathways
* Glycolysis / Gluconeogenesis; Pentose phosphate pathway; Ubiquinone and other terpenoid-quinone biosynthesis; Tyrosine metabolism; Phenylalanine metabolism; Benzoate degradation; Tryptophan metabolism; Staurosporine biosynthesis; Carbon fixation by Calvin cycle; Folate biosynthesis; Biosynthesis of enediyne antibiotics
